Target: B2m
Organism: Rattus norvegicus (translated from human by orthology)
Evidence: text mining, prediction, high-throughput screens or automatic expansion of pathway diagrams; not curated as such by hand
Identifier: P07151
Protein name: Beta-2-microglobulin

Text-mined or predicted regulation:
1. A0A8I5ZY95 induces transcription of B2m [GEREDB; PMID 2523411]
2. Myc (Myc proto-oncogene protein) induces transcription of B2m [GEREDB; PMID 2523411]
3. Nfkb2 induces transcription of B2m [GEREDB; PMID 2196446]
4. Tp53 (Cellular tumor antigen p53) induces transcription of B2m [GEREDB; PMID 2523411]
5. Transcription factors without a cited paper, each regulates transcription of B2m: A0A8I5ZMQ8, Fos, Foxa1, Gata2, Hnf4a, Tfap2c [PAZAR, DoRothEA confidence D]; A6HJ62, Atf2, Bcl11a, F7EYG9, Smad5, Tead2, Zfp318 [ReMap, DoRothEA confidence D]; A6K2T4 [ARACNe-GTEx, ENCODE-proximal, ReMap, DoRothEA confidence C]; Bclaf1, Taf1, Tbp [ENCODE-proximal]; Ets1 [ARACNe-GTEx, PAZAR, DoRothEA confidence D]